Organism: Branchiostoma belcheri. Proteins placed by automatic annotation (unreviewed entries).

Member: glutamate synthase (NADH) (EC 1.4.1.14). Genes: LOC109473320 (A0A6P4ZCD1)
  2 L-glutamate + NAD(+) = L-glutamine + 2-oxoglutarate + NADH + H(+) [RHEA:13753]

Pathway: nitrogen metabolism (energy metabolism) in Branchiostoma belcheri.
